L-tryptophan biosynthesis in Bifidobacterium hapali

Class: Amino-acid biosynthesis. Proteins placed by automatic annotation (unreviewed entries).

Sub-pathway: L-tryptophan from chorismate
Step 1 of 5: anthranilate synthase (EC 4.1.3.27). Genes: trpE (BHAP_1364, A0A261FYH0)
  chorismate + L-glutamine = anthranilate + pyruvate + L-glutamate + H(+) [RHEA:21732]
Step 2 of 5: anthranilate phosphoribosyltransferase (EC 2.4.2.18). Genes: trpD (BHAP_1269, A0A261FY58)
  N-(5-phospho-beta-D-ribosyl)anthranilate + diphosphate = 5-phospho-alpha-D-ribose 1-diphosphate + anthranilate [RHEA:11768]
Step 5 of 5: tryptophan synthase (EC 4.2.1.20). Genes: trpA (BHAP_1323, A0A261FZI2)
  (1S,2R)-1-C-(indol-3-yl)glycerol 3-phosphate + L-serine = D-glyceraldehyde 3-phosphate + L-tryptophan + H2O [RHEA:10532]
Step 5 of 5: tryptophan synthase (EC 4.2.1.20); indole-3-glycerol-phosphate synthase (EC 4.1.1.48). Genes: trpC (BHAP_1322, A0A261FYW7)
  (1S,2R)-1-C-(indol-3-yl)glycerol 3-phosphate + L-serine = D-glyceraldehyde 3-phosphate + L-tryptophan + H2O [RHEA:10532]
  1-(2-carboxyphenylamino)-1-deoxy-D-ribulose 5-phosphate + H(+) = (1S,2R)-1-C-(indol-3-yl)glycerol 3-phosphate + CO2 + H2O [RHEA:23476]
